Path2Models BMID000000140464: Fructose and mannose metabolism
Organism: Plasmodium knowlesi (strain H)
13 reactions and 9 genes.
The model assigns no subsystems; reactions are grouped by the KEGG pathway of their KEGG reaction, so a group may be only a fragment of its pathway. Arrows are two-way because the pipeline did not curate directions.

1. D-fructose-1,6-bisphosphate D-glyceraldehyde-3-phosphate-lyase (glycerone-phosphate-forming) (MNXR2184_i), EC 4.1.2.13
   D-fructofuranose 1,6-bisphosphate(4-) <-> D-glyceraldehyde 3-phosphate + glycerone phosphate  (intracellular)
   Genes: PKNH_1237500

2. D-glyceraldehyde-3-phosphate aldose-ketose-isomerase (MNXR5115_i), EC 5.3.1.1
   glycerone phosphate <-> D-glyceraldehyde 3-phosphate  (intracellular)
   Genes: PKNH_0822700 or PKNH_1242400

3. D-Fructose 1-phosphate D-glyceraldehyde-3-phosphate-lyase (MNXR2185_i), EC 4.1.2.13
   D-glyceraldehyde + glycerone phosphate <-> D-fructofuranose 1-phosphate(2-)  (intracellular)
   Genes: PKNH_1237500

4. ATP:D-fructose-6-phosphate 1-phosphotransferase (MNXR39694_i), EC 2.7.1.11
   H(+) + D-fructofuranose 1,6-bisphosphate(4-) + ADP <-> ATP + beta-D-fructofuranose 6-phosphate(2-)  (intracellular)
   Genes: PKNH_0713400

5. ATP:D-fructose 6-phosphotransferase (MNXR35952_i), EC 2.7.1.1, 2.7.1.4
   H(+) + ADP + beta-D-fructofuranose 6-phosphate(2-) <-> beta-D-fructofuranose + ATP  (intracellular)
   Genes: PKNH_1126200

6. D-Fructose-1,6-bisphosphate 1-phosphohydrolase (MNXR39683_i), EC 3.1.3.11
   H2O + D-fructofuranose 1,6-bisphosphate(4-) <-> beta-D-fructofuranose 6-phosphate(2-) + phosphate  (intracellular)
   Genes: PKNH_0713400

7. GDP-L-fucose:NADP+ 4-oxidoreductase (3,5-epimerizing) (MNXR2597_i), EC 1.1.1.271
   H(+) + GDP-4-dehydro-6-deoxy-alpha-D-mannose(2-) + NADPH <-> GDP-beta-L-fucose(2-) + NADP(+)  (intracellular)
   Genes: PKNH_0813800

8. GDP-mannose 4,6-hydro-lyase (GDP-4-dehydro-6-deoxy-D-mannose-forming) (MNXR2783_i), EC 4.2.1.47
   H2O + GDP-4-dehydro-6-deoxy-alpha-D-mannose(2-) <-> GDP-alpha-D-mannose  (intracellular)
   Genes: PKNH_1426500

9. GTP:alpha-D-mannose-1-phosphate guanylyltransferase (MNXR3412_i), EC 2.7.7.13
   H(+) + GTP + alpha-D-mannose 1-phosphate(2-) <-> diphosphate(3-) + GDP-alpha-D-mannose  (intracellular)
   Genes: PKNH_1337100

10. GDP:D-mannose-1-phosphate guanylyltransferase (MNXR55693_i), EC 2.7.7.22
   H(+) + GDP-alpha-D-mannose + phosphate <-> H(+) + GDP(2-) + alpha-D-mannose 1-phosphate(2-)  (intracellular)
   Genes: PKNH_1337100

11. D-mannose 6-phosphate 1,6-phosphomutase (MNXR4351_i), EC 5.4.2.8
   alpha-D-mannose 1-phosphate(2-) <-> D-mannopyranose 6-phosphate(2-)  (intracellular)
   Genes: PKNH_0601600

12. ATP:D-mannose 6-phosphotransferase (MNXR2949_i), EC 2.7.1.1, 2.7.1.7
   H(+) + D-mannopyranose 6-phosphate(2-) + ADP <-> D-mannopyranose + ATP  (intracellular)
   Genes: PKNH_1126200

13. Protein-N(pai)-phosphohistidine:sugar N(pai)-phosphotransferase (MNXR15097_i), EC 2.7.1.69
   2 H(+) + D-mannopyranose 6-phosphate(2-) + Protein histidine <-> D-mannopyranose + Protein N(pi)-phospho-L-histidine  (intracellular)
   Genes: PKNH_1126200

Genes: PKNH_1237500, PKNH_0822700, PKNH_1242400, PKNH_0713400, PKNH_1126200, PKNH_0601600, PKNH_0813800, PKNH_1426500, PKNH_1337100